A KEGG organism pathway
Organism: Methanosarcina acetivorans (Prokaryotes > Archaea > Methanobacteriota > Methanosarcina)
The steps and any description are KEGG's general ones. This genome's genes are matched to them by orthology.

## Interactions and regulation (reference wiring, genes placed by orthology)
moaD/MA_1713 [moaD] binds MA_0255 [moeB].
moaD/MA_1713 [moaD] activates mobB.
MA_0808 [iscS]/MA_2718 [iscS]/MA_3264 [iscS] activates MA_0255 [moeB].
MA_0808 [iscS]/MA_2718 [iscS]/MA_3264 [iscS] activates thiI.

## Genes
MA_0808: homocysteine desulfhydrase [K04487; EC 2.8.1.7]
MA_2718: cysteine desulphurase [K04487; EC 2.8.1.7]
MA_3264: cysteine desulphurase [K04487; EC 2.8.1.7]
mobB (MA_1978): molybdopterin-guanine dinucleotide biosynthesis protein B/molybdopterin converting factor, large subunit [K03635; EC 2.8.1.12]
moaA (MA_0105): molybdenum cofactor biosynthesis protein A [K03639; EC 4.1.99.22]
MA_1713: predicted protein [K03636]
moaD (MA_4086): molybdopterin converting factor, subunit 1 [K03636]
MA_0255: 4-methyl-5-(beta-hydroxyethyl)thiazole monophosphate synthesis protein ThiF [K21029; EC 2.7.7.80]
moaC (MA_1168): molybdenum cofactor biosynthesis protein [K03637; EC 4.6.1.17]
moaB (MA_0187): molybdenum cofactor biosynthesis protein B [K03638; EC 2.7.7.75]
thiI (MA_1466): thiazole biosynthesis protein [K03151; EC 2.8.1.4]
MA_2752: predicted protein [K03154]
MA_2950: predicted protein [K03154]
MA_3300: predicted protein [K03154]

The pathway described above: Sulfur relay system - Methanosarcina acetivorans
KEGG pathway mac04122
Class: Genetic Information Processing > Folding, sorting and degradation
